MapMan bin: Nucleotide metabolism > deoxynucleotides
Species: Ananas comosus
Database: MapMan bin assignment (PLAZA 5.0)
Identifier: 6.3
Parent bin: Nucleotide metabolism
Child terms with annotated genes: Nucleotide metabolism > deoxynucleotides > biosynthesis (6); Nucleotide metabolism > deoxynucleotides > salvage pathway (9); Nucleotide metabolism > deoxynucleotides > catabolism (4)

Nucleotide metabolism > deoxynucleotides > biosynthesis (6):
- Aco007325
- Aco012780
- Aco016069
- Aco020571
- Aco028308
- LOC109710947 (ribonucleoside-diphosphate reductase large subunit)

Nucleotide metabolism > deoxynucleotides > salvage pathway (9):
Aco003731, Aco011241, Aco012290, LOC109714534, LOC109717546, LOC109718590, LOC109723137, LOC109723314, LOC109725320

Nucleotide metabolism > deoxynucleotides > catabolism (4):
- Aco005314
- Aco012731
- Aco015108
- Aco029983
